One subsystem of EMBL GEMs Shewanella psychrophila WP2, a genome-scale metabolic model of Shewanella psychrophila WP2: 38 reactions and 36 genes.
The model file names no subsystems; reactions are grouped by the subsystem or pathway that their identifiers have in BiGG, VMH, KEGG or MetaCyc, so a group may be only a fragment of its pathway.

1. Acetylornithine deacetylase, EC 3.5.1.16
   N2-Acetyl-L-ornithine + H2O -> Acetate + Ornithine  (cytosol)
   Genes: WP_077755276.1

2. Ornithine carbamoyltransferase, EC 2.1.3.3
   Carbamoyl phosphate + Ornithine <-> L-Citrulline + H+ + Phosphate  (cytosol)
   Genes: WP_077755273.1

3. Argininosuccinate synthase, EC 6.3.4.5
   L-Aspartate + ATP + L-Citrulline -> AMP + N(omega)-(L-Arginino)succinate + H+ + Diphosphate  (cytosol)
   Genes: WP_077755271.1 or WP_077755272.1

4. Argininosuccinate lyase, EC 4.3.2.1
   N(omega)-(L-Arginino)succinate <-> L-Arginine + Fumarate  (cytosol)
   Genes: WP_077755271.1

5. Arginine decarboxylase, EC 4.1.1.19
   L-Arginine + H+ -> Agmatine + CO2  (cytosol)
   Genes: WP_077751814.1

6. Agmatinase, EC 3.5.3.11
   Agmatine + H2O -> Putrescine + Urea  (cytosol)
   Genes: WP_077751812.1

7. Putrescine Transaminase, EC 2.6.1.82
   2-Oxoglutarate + Putrescine -> 4-Aminobutanal + L-Glutamate  (cytosol)

8. Aminobutyraldehyde dehydrogenase, EC 1.2.1.3
   4-Aminobutanal + H2O + NAD+ -> 4-Aminobutanoate + 2 H+ + NADH  (cytosol)
   Genes: WP_077754017.1

9. 4-aminobutyrate transaminase, EC 2.6.1.19
   4-Aminobutanoate + 2-Oxoglutarate -> L-Glutamate + Succinic semialdehyde  (cytosol)
   Genes: WP_077753077.1

10. N-acetylglutamate synthase, EC 2.3.1.1
   Acetyl-CoA + L-Glutamate -> N-Acetyl-L-glutamate + CoA + H+  (cytosol)
   Genes: WP_077755727.1

11. Acetylglutamate kinase, EC 2.7.2.8
   N-Acetyl-L-glutamate + ATP -> N-Acetyl-L-glutamyl 5-phosphate + ADP  (cytosol)
   Genes: WP_077755274.1

12. N-acetyl-g-glutamyl-phosphate reductase, EC 1.2.1.38
   N-Acetyl-L-glutamate 5-semialdehyde + NADP+ + Phosphate <-> N-Acetyl-L-glutamyl 5-phosphate + H+ + NADPH  (cytosol)
   Genes: WP_077755275.1

13. Acetylornithine transaminase, EC 2.6.1.11
   N2-Acetyl-L-ornithine + 2-Oxoglutarate <-> N-Acetyl-L-glutamate 5-semialdehyde + L-Glutamate  (cytosol)
   Genes: WP_077754967.1

14. N-acetylornithine deacetylase
   N-Acetyl-L-glutamate 5-semialdehyde + H2O -> Acetate + L-Glutamate 5-semialdehyde  (cytosol)
   Genes: WP_077755276.1

15. L-glutamate 5-semialdehyde dehydratase (spontaneous)
   L-Glutamate 5-semialdehyde -> 1-Pyrroline-5-carboxylate + H+ + H2O  (cytosol)
   Genes: none (spontaneous)

16. 1-pyrroline-5-carboxylate dehydrogenase, EC 1.5.1.12
   1-Pyrroline-5-carboxylate + 2 H2O + NAD+ -> L-Glutamate + H+ + NADH  (cytosol)
   Genes: WP_077754933.1

17. Glutamate 5-kinase, EC 2.7.2.11
   ATP + L-Glutamate -> ADP + L-Glutamate 5-phosphate  (cytosol)
   Genes: WP_077755803.1

18. Glutamate-5-semialdehyde dehydrogenase, EC 1.2.1.41
   L-Glutamate 5-phosphate + H+ + NADPH -> L-Glutamate 5-semialdehyde + NADP+ + Phosphate  (cytosol)
   Genes: WP_077754302.1

19. Pyrroline-5-carboxylate reductase, EC 1.5.1.2
   1-Pyrroline-5-carboxylate + 2 H+ + NADPH -> NADP+ + L-Proline  (cytosol)
   Genes: WP_077752660.1

20. Proline dehydrogenase, EC 1.5.99.8
   FAD + L-Proline -> 1-Pyrroline-5-carboxylate + FADH2 + H+  (cytosol)
   Genes: WP_077754933.1

21. Succinate-semialdehyde dehydrogenase (NAD), EC 1.2.1.24
   H2O + NAD+ + Succinic semialdehyde -> 2 H+ + NADH + Succinate  (cytosol)
   Genes: WP_077752941.1 or WP_077753078.1 or WP_077755570.1

22. Succinate-semialdehyde dehydrogenase (NADP), EC 1.2.1.79
   H2O + NADP+ + Succinic semialdehyde -> 2 H+ + NADPH + Succinate  (cytosol)
   Genes: WP_077752941.1 or WP_077753078.1 or WP_077755570.1

23. Spermidine synthase, EC 2.5.1.16
   S-Adenosylmethioninamine + Putrescine -> 5-Methylthioadenosine + H+ + Spermidine  (cytosol)
   Genes: WP_077754858.1 or WP_077754923.1

24. Methylthioadenosine nucleosidase, EC 3.2.2.9
   5-Methylthioadenosine + H2O -> 5-Methylthio-D-ribose + Adenine  (cytosol)
   Genes: WP_077752765.1

25. L Arginine pyruvate transaminase, EC 2.6.1.84
   L-Arginine + Pyruvate <-> L-Alanine + 2-Oxoarginine  (cytosol)

26. Oxoarginine decarboxylase, EC 4.1.1.75
   H+ + 2-Oxoarginine -> CO2 + 4-Guanidinobutanal  (cytosol)

27. 4 Guanidinobutanoate, EC 1.2.1.54
   H2O + NAD+ + 4-Guanidinobutanal -> 2 H+ + NADH + 4 Guanidinobutanoate  (cytosol)
   Genes: WP_077752851.1

28. 4-Guanidinobutanoate amidinohydrolase, EC 3.5.3.7
   H2O + 4 Guanidinobutanoate -> 4-Aminobutanoate + Urea  (cytosol)

29. Arginine succinyltransferase, EC 2.3.1.109
   L-Arginine + Succinyl-CoA -> CoA + H+ + N2-Succinyl-L-arginine  (cytosol)
   Genes: WP_077754966.1

30. Succinylarginine dihydrolase, EC 3.5.3.23
   2 H+ + 2 H2O + N2-Succinyl-L-arginine -> CO2 + 2 Ammonium + N2-Succinyl-L-ornithine  (cytosol)
   Genes: WP_077752078.1 or WP_077754967.1

31. Succinylornithine transaminase, EC 2.6.1.81
   2-Oxoglutarate + N2-Succinyl-L-ornithine -> L-Glutamate + N2-Succinyl-L-glutamate 5-semialdehyde  (cytosol)
   Genes: WP_077754967.1

32. Succinylglutamic semialdehyde dehydrogenase, EC 1.2.1.71
   H2O + NAD+ + N2-Succinyl-L-glutamate 5-semialdehyde -> 2 H+ + NADH + N2-Succinyl-L-glutamate  (cytosol)
   Genes: WP_077754965.1

33. Succinylglutamate desuccinylase, EC 3.5.1.96
   H2O + N2-Succinyl-L-glutamate -> L-Glutamate + Succinate  (cytosol)
   Genes: WP_077751325.1

34. Ornithine cyclodeaminase, EC 4.3.1.12
   Ornithine -> Ammonium + L-Proline  (cytosol)
   Genes: WP_077751597.1 or WP_077755838.1

35. Adenosylmethionine decarboxylase, EC 4.1.1.50
   S-Adenosyl-L-methionine + H+ -> S-Adenosylmethioninamine + CO2  (cytosol)
   Genes: WP_077751813.1

36. Aminopeptidase (pro-gly)
   H2O + L-Prolinylglycine -> Glycine + L-Proline  (cytosol)
   Genes: WP_077751105.1 or WP_077754305.1 or WP_077754534.1 or WP_077754900.1

37. Arginine decarboxylase, EC 4.1.1.19
   L-Arginine + H+ -> Agmatine + CO2  (periplasm)
   Genes: WP_077751814.1

38. Carbamoyl-phosphate synthase (glutamine-hydrolysing), EC 6.3.5.5
   2 ATP + L-Glutamine + H2O + Bicarbonate -> 2 ADP + Carbamoyl phosphate + L-Glutamate + 2 H+ + Phosphate  (cytosol)
   Genes: WP_077754289.1 or WP_077755801.1 or (WP_077754289.1 and WP_077755801.1)

Genes: WP_077753077.1, WP_077754017.1, WP_077755274.1, WP_077755727.1, WP_077755276.1, WP_077754967.1, WP_077751813.1, WP_077751812.1, WP_077755275.1, WP_077751105.1, WP_077754305.1, WP_077754534.1, WP_077754900.1, WP_077751814.1, WP_077755271.1, WP_077755272.1, WP_077754966.1, WP_077754289.1, WP_077755801.1, WP_077754302.1, WP_077752851.1, WP_077755803.1, WP_077752765.1, WP_077755273.1, WP_077751597.1, WP_077755838.1, WP_077754933.1, WP_077752660.1, WP_077752078.1, WP_077751325.1, WP_077754965.1, WP_077754858.1, WP_077754923.1, WP_077752941.1, WP_077753078.1, WP_077755570.1

Subsystem: Arginine and proline metabolism